IMP biosynthesis via salvage pathway in Dethiobacter alkaliphilus AHT 1

Class: Purine metabolism. Proteins placed by automatic annotation (unreviewed entries).

Sub-pathway: IMP from hypoxanthine
Step 1 of 1: hypoxanthine phosphoribosyltransferase (EC 2.4.2.8). Genes: DealDRAFT_2466 (C0GJ07), DealDRAFT_2907 (C0GK98)
  GMP + diphosphate = guanine + 5-phospho-alpha-D-ribose 1-diphosphate [RHEA:25424]
  IMP + diphosphate = hypoxanthine + 5-phospho-alpha-D-ribose 1-diphosphate [RHEA:17973]
